Thiamine diphosphate biosynthesis in Rosistilla ulvae

Class: Cofactor biosynthesis. Proteins placed by automatic annotation (unreviewed entries).

Sub-pathway: thiamine phosphate from 4-amino-2-methyl-5-diphosphomethylpyrimidine and 4-methyl-5-(2-phosphoethyl)-thiazole
Step 1 of 1: thiamine phosphate synthase (EC 2.5.1.3). Genes: thiE (EC9_00680, A0A517LTF7)
  2-[(2R,5Z)-2-carboxy-4-methylthiazol-5(2H)-ylidene]ethyl phosphate + 4-amino-2-methyl-5-(diphosphooxymethyl)pyrimidine + 2 H(+) = thiamine phosphate + CO2 + diphosphate [RHEA:47844]
  4-methyl-5-(2-phosphooxyethyl)-thiazole + 4-amino-2-methyl-5-(diphosphooxymethyl)pyrimidine + H(+) = thiamine phosphate + diphosphate [RHEA:22328]
  2-(2-carboxy-4-methylthiazol-5-yl)ethyl phosphate + 4-amino-2-methyl-5-(diphosphooxymethyl)pyrimidine + 2 H(+) = thiamine phosphate + CO2 + diphosphate [RHEA:47848]

Sub-pathway: thiamine diphosphate from thiamine phosphate
Step 1 of 1: thiamine-phosphate kinase (EC 2.7.4.16). Genes: thiL (EC9_12050, A0A517LWN6)
  thiamine phosphate + ATP = thiamine diphosphate + ADP [RHEA:15913]

Not placed at a step:
Member: phosphomethylpyrimidine synthase (EC 4.1.99.17). Genes: thiC (EC9_09050, A0A517LVU1)
  5-amino-1-(5-phospho-beta-D-ribosyl)imidazole + S-adenosyl-L-methionine = 4-amino-2-methyl-5-(phosphooxymethyl)pyrimidine + CO + 5'-deoxyadenosine + formate + L-methionine + 3 H(+) [RHEA:24840]
Member: thiazole synthase (EC 2.8.1.10). Genes: thiG (EC9_24150, A0A517M025)
  [ThiS sulfur-carrier protein]-C-terminal-Gly-aminoethanethioate + 2-iminoacetate + 1-deoxy-D-xylulose 5-phosphate = [ThiS sulfur-carrier protein]-C-terminal Gly-Gly + 2-[(2R,5Z)-2-carboxy-4-methylthiazol-5(2H)-ylidene]ethyl phosphate + 2 H2O + H(+) [RHEA:26297]
Other members. Genes: hcnC (EC9_08560, A0A517LVN5)
